EMBL GEMs Hylemonella gracilis ATCC 19624: Nucleotide Salvage Pathway
Organism: Hylemonella gracilis ATCC 19624
84 reactions and 60 genes.
The model file names no subsystems; reactions are grouped by the subsystem or pathway that their identifiers have in BiGG, VMH, KEGG or MetaCyc, so a group may be only a fragment of its pathway.

- AMP + ATP <=> 2 ADP in the cytosol. Adenylate kinase (EC 2.7.4.3), encoded by WP_006298930.1.
- AMP + GTP <=> ADP + GDP in the cytosol. Adentylate kinase (GTP) (EC 2.7.4.4), encoded by WP_006298930.1.
- ATP => CAMP + Diphosphate in the cytosol. Adenylate cyclase (EC 4.6.1.1), encoded by WP_006296952.1 or (WP_006296291.1 and WP_006298850.1).
- CAMP + H2O => AMP + H+ in the cytosol. 3',5'-cyclic-nucleotide phosphodiesterase (EC 3.1.4.53), encoded by WP_006295971.1 or WP_006298998.1 or WP_081463486.1.
- AMP + H2O => Adenine + Alpha-D-Ribose 5-phosphate in the cytosol. AMP nucleosidase (EC 3.2.2.4), encoded by WP_006296359.1.
- Adenine + 5-Phospho-alpha-D-ribose 1-diphosphate => AMP + Diphosphate in the cytosol. Adenine phosphoribosyltransferase (EC 2.4.2.8), encoded by WP_006299037.1.
- 2 ATP + H+ => P1,P4-Bis(5'-adenosyl) tetraphosphate + Diphosphate in the cytosol. Ap4A synthetase (EC 2.7.7), encoded by WP_006297228.1.
- P1,P4-Bis(5'-adenosyl) tetraphosphate + H2O => 2 ADP + 2 H+ in the cytosol. Ap4A hydrolase (EC 3.6.1.41), encoded by WP_006297534.1.
- ATP + H+ + H2O => ITP + Ammonium in the cytosol. ATP amine hydrolysis (spontaneous) (EC 3.5.4.18), spontaneous (no gene).
- AMP + ITP <=> ADP + IDP in the cytosol. Adentylate kinase (ITP), encoded by WP_006298930.1.
- H2O + ITP => H+ + IDP + Phosphate in the cytosol. Nucleoside-triphosphatase (ITP) (EC 3.6.1.5), encoded by WP_006296012.1.
- H2O + ITP => H+ + IMP + Diphosphate in the cytosol. Nucleoside triphosphate pyrophosphorylase (itp) (EC 3.6.1.8), encoded by WP_006297474.1.
- H2O + IMP => Inosine + Phosphate in the cytosol. 5'-nucleotidase (IMP) (EC 3.1.3.5), encoded by WP_006296841.1.
- H2O + Inosine => Hypoxanthine + D-Ribose in the cytosol. Inosine hydrolase (EC 3.2.2.8), encoded by WP_081463431.1.
- H2O + Hypoxanthine + NAD+ => H+ + NADH + Xanthine in the cytosol. Hypoxanthine dehydrogenase (EC 1.17.1.4), encoded by WP_006298617.1 or (WP_006299400.1 and WP_006299401.1).
- H2O + NAD+ + Xanthine => H+ + NADH + Urate in the cytosol. Xanthine dehydrogenase (EC 1.17.1.4), encoded by WP_006298617.1 or (WP_006299400.1 and WP_006299401.1).
- 5-Phospho-alpha-D-ribose 1-diphosphate + Xanthine => Diphosphate + Xanthosine 5'-phosphate in the cytosol. Xanthine phosphoribosyltransferase (EC 2.4.2.8), encoded by WP_006297988.1.
- H2O + Xanthosine 5'-phosphate => Phosphate + Xanthosine in the cytosol. 5'-nucleotidase (XMP) (EC 3.1.3.5), encoded by WP_006296841.1.
- H2O + Xanthosine => D-Ribose + Xanthine in the cytosol. Xanthosine hydrolase (EC 3.2.2.1), encoded by WP_081463431.1.
- Hypoxanthine + 5-Phospho-alpha-D-ribose 1-diphosphate => IMP + Diphosphate in the cytosol. Hypoxanthine phosphoribosyltransferase (Hypoxanthine) (EC 2.4.2.8), encoded by WP_006297988.1.
- Deoxyinosine + Phosphate <=> 2-Deoxy-D-ribose 1-phosphate + Hypoxanthine in the cytosol. Purine-nucleoside phosphorylase (Deoxyinosine) (EC 2.4.2.4), no gene assigned.
- Deoxyguanosine + Phosphate <=> 2-Deoxy-D-ribose 1-phosphate + Guanine in the cytosol. Purine-nucleoside phosphorylase (Deoxyguanosine) (EC 2.4.2.4), no gene assigned.
- Guanine + H+ + H2O => Ammonium + Xanthine in the cytosol. Guanine deaminase (EC 3.5.4.3), encoded by WP_006297692.1 or WP_039852456.1 or WP_039852792.1.
- Guanine + 5-Phospho-alpha-D-ribose 1-diphosphate => GMP + Diphosphate in the cytosol. Guanine phosphoribosyltransferase (EC 2.4.2.8), encoded by WP_006297988.1.
- ATP + GMP <=> ADP + GDP in the cytosol. Guanylate kinase (GMP:ATP) (EC 2.7.4.8), encoded by WP_006297470.1.
- GMP + H2O => Guanosine + Phosphate in the cytosol. 5'-nucleotidase (GMP) (EC 3.1.3.5), encoded by WP_006296841.1.
- Cytosine + H+ + H2O => Ammonium + Uracil in the cytosol. Cytosine deaminase (EC 3.5.4.1), encoded by WP_006296105.1 or WP_006298339.1.
- H+ + NADH + O2 + Uracil => NAD+ + Ureidoacrylate peracid in the cytosol. Pyrimidine oxygenase, encoded by WP_006299178.1 and WP_006299184.1.
- H2O + Ureidoacrylate peracid => Carbamate + H+ + Peroxyaminoacrylate in the cytosol. Peroxyureidoacrylate hydrolase (EC 3.5.1.110), encoded by WP_006299180.1.
- Carbamate + 2 H+ => CO2 + Ammonium in the cytosol. Carbamate deaminase (EC 4.2.1.104), spontaneous (no gene).
- NADH + Peroxyaminoacrylate => 3-Aminoacrylate + H2O + NAD+ in the cytosol. Peroxyaminoacrylate reductase, encoded by WP_006299181.1.
- 3-Aminoacrylate + H+ + H2O => Malonate semialdehyde + Ammonium in the cytosol. 3-aminoacrylate hydrolase (EC 3.5.1.-), encoded by WP_006299182.1.
- 5-Phospho-alpha-D-ribose 1-diphosphate + Uracil => Diphosphate + UMP in the cytosol. Uracil phosphoribosyltransferase (EC 2.4.2.9), encoded by WP_006298130.1 or WP_006298349.1.
- H2O + UMP => Phosphate + Uridine in the cytosol. 5'-nucleotidase (UMP) (EC 3.1.3.5), encoded by WP_006296841.1.
- ATP + UMP <=> ADP + UDP in the cytosol. UMP kinase (EC 2.7.4.4), encoded by WP_006298653.1.
- 2 GTP => 2 Diphosphate + Cyclic diguanosine monophosphate in the cytosol. Diguanylate cyclase, encoded by WP_006296192.1 or WP_006296193.1 or WP_006296356.1 or WP_006296579.1 or WP_006297036.1 or WP_006297190.1 or WP_006298009.1 or WP_006299482.1 or WP_039853351.1 or WP_050797488.1 or WP_081463402.1.
- GTP + H+ + H2O => Ammonium + XTP in the cytosol. GTP amine hydrolysis (spontaneous), spontaneous (no gene).
- H2O + XTP => H+ + Diphosphate + Xanthosine 5'-phosphate in the cytosol. Nucleoside triphosphate pyrophosphorylase (xtp) (EC 3.6.1.66), encoded by WP_006297474.1.
- H2O + 5-Phosphoguanylyl(3->5)guanosine => 2 GMP + H+ in the cytosol. Linear diguanylate phosphodiesterase, no gene assigned.
- ATP + GDP <=> ADP + GTP in the cytosol. Nucleoside-diphosphate kinase (ATP:GDP) (EC 2.7.4.6), encoded by WP_006298357.1 or WP_006298930.1.
- ATP + UDP <=> ADP + UTP in the cytosol. Nucleoside-diphosphate kinase (ATP:UDP) (EC 2.7.4.6), encoded by WP_006298357.1 or WP_006298930.1.
- ATP + H+ + Nicotinate D-ribonucleotide <=> Deamino-NAD+ + Diphosphate in the cytosol. Nicotinate-nucleotide adenylyltransferase (EC 2.7.7.18), encoded by WP_006296061.1.
- CMP + H2O => Cytidine + Phosphate in the cytosol. 5'-nucleotidase (CMP) (EC 3.1.3.91), encoded by WP_006296841.1.
- AMP + H2O => Adenosine + Phosphate in the cytosol. 5'-nucleotidase (AMP) (EC 3.1.3.5), encoded by WP_006296841.1.
- Adenosine + H+ + H2O => Inosine + Ammonium in the cytosol. Adenosine deaminase (EC 3.5.4.4), encoded by WP_006297051.1.
- Adenosine + ATP => ADP + AMP + H+ in the cytosol. Adenosine kinase (EC 2.7.1.74), encoded by WP_006298513.1 or WP_006298930.1.
- GTP + H2O => GDP + H+ + Phosphate in the cytosol. Nucleoside-triphosphatase (GTP) (EC 3.6.5.6), encoded by WP_006296012.1.
- GTP + H2O => GMP + H+ + Diphosphate in the cytosol. Nucleoside triphosphate pyrophosphorylase (gtp) (EC 3.6.1.8), encoded by WP_006296180.1.
- GTP + H2O => Guanosine + Inorganic triphosphate in the cytosol. Nucleoside triphosphate tripolyhydrolase, no gene assigned.
- ADP + Reduced thioredoxin => DADP + H2O + Oxidized thioredoxin in the cytosol. Ribonucleoside-diphosphate reductase (ADP) (EC 1.17.4.1), encoded by WP_006298451.1 or (WP_006298516.1 and WP_006298517.1).
- ATP + DAMP <=> ADP + DADP in the cytosol. Deoxyadenylate kinase (EC 2.7.4.3), encoded by WP_006297345.1 or WP_006298930.1.
- ATP + DADP <=> ADP + DATP in the cytosol. Nucleoside-diphosphate kinase (ATP:dADP) (EC 2.7.4.6), encoded by WP_006298357.1 or WP_006298930.1.
- DATP + H+ + H2O => DITP + Ammonium in the cytosol. DATP amine hydrolysis (spontaneous), spontaneous (no gene).
- DITP + H2O => DIMP + H+ + Diphosphate in the cytosol. Nucleoside triphosphate pyrophosphorylase (ditp) (EC 3.6.1.66), encoded by WP_006297474.1.
- DIMP + H2O => Deoxyinosine + Phosphate in the cytosol. 5'-nucleotidase (dIMP), encoded by WP_006296841.1.
- DATP + H2O => DAMP + H+ + Diphosphate in the cytosol. Nucleoside triphosphate pyrophosphorylase (datp) (EC 3.6.1.19), encoded by WP_006296320.1.
- DAMP + H2O => Deoxyadenosine + Phosphate in the cytosol. 5'-nucleotidase (dAMP) (EC 3.1.3.89), encoded by WP_006296841.1.
- Deoxyadenosine + H+ + H2O => Deoxyinosine + Ammonium in the cytosol. Deoxyadenosine deaminase (EC 3.5.4.4), encoded by WP_006297051.1.
- GDP + Reduced thioredoxin => DGDP + H2O + Oxidized thioredoxin in the cytosol. Ribonucleoside-diphosphate reductase (GDP) (EC 1.17.4.1), encoded by WP_006298451.1 or (WP_006298516.1 and WP_006298517.1).
- ATP + DGMP <=> ADP + DGDP in the cytosol. Deoxyguanylate kinase (dGMP:ATP) (EC 2.7.4.8), encoded by WP_006297470.1.
- ATP + DGDP <=> ADP + DGTP in the cytosol. Nucleoside-diphosphate kinase (ATP:dGDP) (EC 2.7.4.6), encoded by WP_006298357.1 or WP_006298930.1.
- DGTP + H2O => DGMP + H+ + Diphosphate in the cytosol. Nucleoside triphosphate pyrophosphorylase (dgtp) (EC 3.6.1.19), encoded by WP_006296180.1.
- DGMP + H2O => Deoxyguanosine + Phosphate in the cytosol. 5'-nucleotidase (dGMP) (EC 3.1.3.89), encoded by WP_006296841.1.
- DGTP + H2O => Deoxyguanosine + Inorganic triphosphate in the cytosol. Nucleoside triphosphate tripolyhydrolase (EC 3.1.5.1), encoded by WP_006297300.1.
- Reduced thioredoxin + UDP => DUDP + H2O + Oxidized thioredoxin in the cytosol. Ribonucleoside-diphosphate reductase (UDP) (EC 1.17.4.1), encoded by WP_006298451.1 or (WP_006298516.1 and WP_006298517.1).
- ATP + DUDP <=> ADP + DUTP in the cytosol. Nucleoside-diphosphate kinase (ATP:dUDP) (EC 2.7.4.6), encoded by WP_006298357.1 or WP_006298930.1.
- DUTP + H2O => DUMP + H+ + Diphosphate in the cytosol. DUTP diphosphatase (EC 3.6.1.23), encoded by WP_006296024.1.
- DUMP + H2O => Deoxyuridine + Phosphate in the cytosol. 5'-nucleotidase (dUMP) (EC 3.1.3.89), encoded by WP_006296841.1.
- ATP + Deoxyuridine => ADP + DUMP + H+ in the cytosol. Deoxyuridine kinase (ATP:Deoxyuridine) (EC 2.7.1.21), no gene assigned.
- DUMP + 5,10-Methylenetetrahydrofolate => 7,8-Dihydrofolate + DTMP in the cytosol. Thymidylate synthase (EC 2.1.1.45), encoded by WP_006298867.1.
- ATP + DTMP <=> ADP + DTDP in the cytosol. DTMP kinase (EC 2.7.4.9), encoded by WP_006296099.1.
- ATP + DTDP <=> ADP + DTTP in the cytosol. Nucleoside-diphosphate kinase (ATP:dTDP) (EC 2.7.4.6), encoded by WP_006298357.1 or WP_006298930.1.
- DTMP + H2O => Phosphate + Thymidine in the cytosol. 5'-nucleotidase (dTMP) (EC 3.1.3.89), encoded by WP_006296841.1.
- ATP + Thymidine => ADP + DTMP + H+ in the cytosol. Thymidine kinase (ATP:thymidine) (EC 2.7.1.21), no gene assigned.
- ATP + DUMP <=> ADP + DUDP in the cytosol. Uridylate kinase (dUMP) (EC 2.7.4.9), encoded by WP_006296099.1 or WP_006298653.1.
- GTP + Flavodoxin (reduced) - obsolete => DGTP + H2O + Flavodoxin (oxidized) - obsolete in the cytosol. Ribonucleoside-triphosphate reductase (GTP) (flavodoxin), no gene assigned.
- DCTP + H+ + H2O => DUTP + Ammonium in the cytosol. DCTP deaminase (EC 3.5.4.13), encoded by WP_006297526.1.
- ATP + CDP <=> ADP + CTP in the cytosol. Nucleoside-diphosphate kinase (ATP:CDP) (EC 2.7.4.6), encoded by WP_006298357.1 or WP_006298930.1.
- CTP + H2O => CDP + H+ + Phosphate in the cytosol. Nucleoside-triphosphatase (CTP) (EC 3.6.1.5), encoded by WP_006296012.1.
- CDP + Reduced thioredoxin => DCDP + H2O + Oxidized thioredoxin in the cytosol. Ribonucleoside-diphosphate reductase (CDP) (EC 1.17.4.1), encoded by WP_006298451.1 or (WP_006298516.1 and WP_006298517.1).
- ATP + DCDP <=> ADP + DCTP in the cytosol. Nucleoside-diphosphate kinase (ATP:dCDP) (EC 2.7.4.6), encoded by WP_006298357.1 or WP_006298930.1.
- DCTP + H2O => DCMP + H+ + Diphosphate in the cytosol. Nucleoside triphosphate pyrophosphorylase (dctp) (EC 3.6.1.65), encoded by WP_006297312.1.
- DCMP + H2O => Deoxycytidine + Phosphate in the cytosol. 5'-nucleotidase (dCMP) (EC 3.1.3.89), encoded by WP_006296841.1.
- CTP + H2O => CMP + H+ + Diphosphate in the cytosol. Nucleoside triphosphate pyrophosphorylase (ctp) (EC 3.6.1.8), encoded by WP_006297312.1.

Genes: WP_006299182.1, WP_006297051.1, WP_006298930.1, WP_006296952.1, WP_006296291.1, WP_006298850.1, WP_006298513.1, WP_006299037.1, WP_006296359.1, WP_006297534.1, WP_006297228.1, WP_006296105.1, WP_006298339.1, WP_006297345.1, WP_006297526.1, WP_006297470.1, WP_006296192.1, WP_006296193.1, WP_006296356.1, WP_006296579.1, WP_006297036.1, WP_006297190.1, WP_006298009.1, WP_006299482.1, WP_039853351.1, WP_050797488.1, WP_081463402.1, WP_006296099.1, WP_006296024.1, WP_006297692.1, WP_039852456.1, WP_039852792.1, WP_006297988.1, WP_006298617.1, WP_006299400.1, WP_006299401.1, WP_081463431.1, WP_006298357.1, WP_006296061.1, WP_006296841.1, WP_006296012.1, WP_006296180.1, WP_006297474.1, WP_006297312.1, WP_006296320.1, WP_006297300.1, WP_006295971.1, WP_006298998.1, WP_081463486.1, WP_006299181.1, WP_006299178.1, WP_006299184.1, WP_006298451.1, WP_006298516.1, WP_006298517.1, WP_006298867.1, WP_006298653.1, WP_006298130.1, WP_006298349.1, WP_006299180.1